Organism: Apilactobacillus bombintestini. Proteins placed by automatic annotation (unreviewed entries).

Sub-pathway: L-seryl-tRNA(Sec) from L-serine and tRNA(Sec)
Step 1 of 1: serine--tRNA ligase (EC 6.1.1.11). Genes: serS (D7I45_01885, A0A387ARR7)
  tRNA(Ser) + L-serine + ATP = L-seryl-tRNA(Ser) + AMP + diphosphate + H(+) [RHEA:12292]
  tRNA(Sec) + L-serine + ATP = L-seryl-tRNA(Sec) + AMP + diphosphate + H(+) [RHEA:42580]

Pathway: selenocysteinyl-tRNA(Sec) biosynthesis (aminoacyl-trna biosynthesis) in Apilactobacillus bombintestini.
